(R)-pantothenate biosynthesis in Actinoplanes xinjiangensis

Class: Cofactor biosynthesis. Proteins placed by automatic annotation (unreviewed entries).

Sub-pathway: (R)-pantoate from 3-methyl-2-oxobutanoate
Step 1 of 2: 3-methyl-2-oxobutanoate hydroxymethyltransferase (EC 2.1.2.11). Genes: panB (BC793_104252, A0A316G568)
  (6R)-5,10-methylene-5,6,7,8-tetrahydrofolate + 3-methyl-2-oxobutanoate + H2O = 2-dehydropantoate + (6S)-5,6,7,8-tetrahydrofolate [RHEA:11824]
Step 2 of 2: 2-dehydropantoate 2-reductase (EC 1.1.1.169). Genes: BC793_13858 (A0A316F2V1)
  (R)-pantoate + NADP(+) = 2-dehydropantoate + NADPH + H(+) [RHEA:16233]

Sub-pathway: beta-alanine from L-aspartate
Step 1 of 1: aspartate 1-decarboxylase (EC 4.1.1.11). Genes: panD (BC793_109201, A0A316FEZ5)
  L-aspartate + H(+) = beta-alanine + CO2 [RHEA:19497]

Sub-pathway: (R)-pantothenate from (R)-pantoate and beta-alanine
Step 1 of 1: pantoate--beta-alanine ligase (AMP-forming) (EC 6.3.2.1). Genes: panC (BC793_109200, A0A316FCL5)
  (R)-pantoate + beta-alanine + ATP = (R)-pantothenate + AMP + diphosphate + H(+) [RHEA:10912]
